Organism: Chinchilla lanigera
Source: Rat Genome Database Pathway Ontology annotations
Evidence codes: ISO sequence orthology

Genes annotated directly: ISO from SMPDB (24):
- Ak3 (adenylate kinase 3)
- Cad (carbamoyl-phosphate synthetase 2, aspartate transcarbamylase, and dihydroorotase)
- Cant1 (calcium activated nucleotidase 1)
- Cda (cytidine deaminase)
- Cmpk2 (cytidine/uridine monophosphate kinase 2)
- Ctps1 (CTP synthase 1)
- Dctd (dCMP deaminase)
- Dhodh (dihydroorotate dehydrogenase (quinone))
- Dpyd (dihydropyrimidine dehydrogenase)
- Dpys (dihydropyrimidinase)
- Dut (deoxyuridine triphosphatase)
- Gda (guanine deaminase)
- Itpa (inosine triphosphatase)
- Nme6 (NME/NM23 nucleoside diphosphate kinase 6)
- Nt5c2 (5'-nucleotidase, cytosolic II)
- Rrm2 (ribonucleotide reductase regulatory subunit M2)
- Rrm2b (ribonucleotide reductase regulatory TP53 inducible subunit M2B)
- Tk1 (thymidine kinase 1)
- Tymp (thymidine phosphorylase)
- Tyms (thymidylate synthetase)
- Uckl1 (uridine-cytidine kinase 1 like 1)
- Umps (uridine monophosphate synthetase)
- Upb1 (beta-ureidopropionase 1)
- Upp2 (uridine phosphorylase 2)

Pathway: dihydropyrimidinase deficiency pathway
An autosomal recessive disorder resulting from alterations in pyrimidine degradation pathway due to mutations in dihydropyrimidinase gene (DPYS). DPYS catalyzes the second step in pyrimidine bases (uracil and thymine) catabolism.
Identifier: PW:0002211
Parent terms: is a inborn error of purine-pyrimidine metabolism pathway
